AGORA2 Burkholderia cenocepacia MC0 3: Cholesterol metabolism
Organism: Burkholderia cenocepacia MC0 3
6 reactions and 11 genes.

1. Dimethylallyltranstransferase, EC 2.5.1.1
   Dimethylallyl diphosphate + Isopentenyl diphosphate => Geranyl diphosphate + Diphosphate  (cytosol)
   Genes: (BCENMC03_RS02835 or BLS50_RS05865 [WP_011544516.1]) and unknown gene and BCENMC03_RS18465 and BLS50_RS19195 [WP_012338251.1]

2. Geranyltranstransferase, EC 2.5.1.10
   Geranyl diphosphate + Isopentenyl diphosphate => Farnesyl diphosphate + Diphosphate  (cytosol)
   Genes: (BLS50_RS19195 [WP_012338251.1] and unknown gene and BCENMC03_RS18465 and (BLS50_RS05865 [WP_011544516.1] or BCENMC03_RS02835)) or BCENMC03_RS18465

3. Farnesyltranstransferase, EC 2.5.1.29
   Farnesyl diphosphate + Isopentenyl diphosphate => 2-trans,6-trans,10-trans-geranylgeranyl diphosphate(3-) + Diphosphate  (cytosol)
   Genes: (BLS50_RS05865 [WP_011544516.1] or BCENMC03_RS02835) or (BCENMC03_RS09875 or BCENMC03_RS22930)

4. Farnesyltranstransferase (Trans, Trans, Cis-Geranylgeranyl Diphosphate-Generating), EC 2.5.1.-
   Farnesyl diphosphate + Isopentenyl diphosphate => Diphosphate + trans,trans,cis-Geranylgeranyl diphosphate  (cytosol)
   Genes: BCENMC03_RS10260

5. Squalene epoxidase (nad[c])
   H+ + NADH + O2 + squalene => (S)-2,3-epoxysqualene + H2O + NAD+  (cytosol)
   Genes: WP_011545956.1 or sodB [WP_011546040.1]

6. (S)-2,3-epoxysqualene synthase, EC 5.4.99.7
   lanosterol => (S)-2,3-epoxysqualene  (cytosol)
   Genes: BCENMC03_RS18980 or WP_012338519.1

Genes: BCENMC03_RS02835, BLS50_RS05865, BCENMC03_RS18465, BLS50_RS19195, BCENMC03_RS09875, BCENMC03_RS22930, BCENMC03_RS10260, WP_011545956.1, sodB, BCENMC03_RS18980, WP_012338519.1